Transport reactions in Haemonchus contortus (part 15 of 15)
Subsystem of Haecon_GEMv03_fromWorm (haecon-GEM), a genome-scale metabolic model of Haemonchus contortus. It holds 3365 reactions and 250 genes.

- dopamine [extracellular] + Na+ [extracellular] -> dopamine [cytosol] + Na+ [cytosol]. MAR09614, encoded by V3C99_002815.
- ATP [cytosol] + dopamine [cytosol] + H2O [cytosol] -> ADP [cytosol] + dopamine [extracellular] + H+ [cytosol] + Pi [cytosol]. Secretion of Dopamine via Secretory Vesicle (ATP Driven) (EC 2.1.1.6), encoded by V3C99_017761. PMID 12827358, 15383652.
- nitrite [cytosol] <-> nitrite [extracellular]. MAR06991, no gene assigned.
- H+ [extracellular] + nitrite [extracellular] <-> H+ [cytosol] + nitrite [cytosol]. Nitrite Dioxide Transport, Assumed Diffusion, no gene assigned.
- D-aspartate [extracellular] + H+ [extracellular] + K+ [cytosol] + 3 Na+ [extracellular] -> D-aspartate [cytosol] + H+ [cytosol] + K+ [extracellular] + 3 Na+ [cytosol]. MAR07639, encoded by V3C99_011106 or V3C99_017115.
- D-aspartate [cytosol] <-> D-aspartate [peroxisome]. MAR07640, no gene assigned.
- D-aspartate [cytosol] <-> D-aspartate [extracellular]. D-Aspartate Transport, Extracellular, no gene assigned. D-aspartate may exit by diffusion or require specific transporters.
- biotin [extracellular] + H+ [extracellular] -> biotin [cytosol] + H+ [cytosol]. MAR07666, encoded by V3C99_014962.
- biotin [cytosol] <-> biotin [nucleus]. MAR07665, no gene assigned.
- biotin [cytosol] + H+ [cytosol] <-> H+ [mitochondria] + biotin [mitochondria]. Biotin Reversible Transport via Proton Symport, Mitochondria (EC 3.5.1.12), encoded by V3C99_014962. PMID 12949353, 15121743, 16011464.
- biotin [cytosol] -> biotin [extracellular]. Release of Biotin Across the Basolatral Membrane, no gene assigned. PMID 1953660, 21749321. https://doi.org/10.1258/000456306775141713 chapter 16, page 339-340
- ATP [cytosol] + biotin [extracellular] + H2O [cytosol] + 2 Na+ [extracellular] -> ADP [cytosol] + biotin [cytosol] + H+ [cytosol] + 2 Na+ [cytosol] + Pi [cytosol]. MAR07667, encoded by V3C99_009171.
- biotin [extracellular] + 2 Na+ [extracellular] -> biotin [cytosol] + 2 Na+ [cytosol]. MAR09609, encoded by V3C99_009171.
- ATP [cytosol] + biotin [extracellular] + H2O [cytosol] + Na+ [extracellular] -> ADP [cytosol] + biotin [cytosol] + H+ [cytosol] + Na+ [cytosol] + Pi [cytosol]. Biotin Transport via Sodium Symport, encoded by V3C99_009171. PMID 10329687, 10334869, 12646417, 15561972, 9516450.
- biotin [extracellular] + H+ [cytosol] -> biotin [cytosol] + H+ [extracellular]. Biotin Uptake (Antiport), encoded by V3C99_018879 or V3C99_018880. PMID 14770311, 15623830.
- acetone [extracellular] + H+ [extracellular] -> acetone [cytosol] + H+ [cytosol]. MAR08364, encoded by V3C99_014962.
- acetone [cytosol] + H+ [inner mitochondria] -> acetone [mitochondria] + H+ [mitochondria]. MAR08365, encoded by V3C99_014962.
- acetone [mitochondria] -> acetone [extracellular]. Free Diffusion, no gene assigned. PMID 4358819.
- 2 ATP [cytosol] + 2 H2O [cytosol] + 3 L-metanephrine [cytosol] -> 2 ADP [cytosol] + 2 H+ [cytosol] + 3 L-metanephrine [extracellular] + 2 Pi [cytosol]. MAR08922, no gene assigned.
- L-metanephrine [extracellular] <-> L-metanephrine [cytosol]. Transport of Metanephrine, no gene assigned. PMID 24870542.
- ATP [cytosol] + H2O [cytosol] + L-metanephrine [cytosol] -> ADP [cytosol] + H+ [cytosol] + L-metanephrine [extracellular] + Pi [cytosol]. Metanephrine Secretion via Secretory Vesicle (ATP Driven) (EC 1.1.1.37), no gene assigned.
- ATP [cytosol] + H2O [cytosol] + phylloquinone [extracellular] -> ADP [cytosol] + H+ [cytosol] + phylloquinone [cytosol] + Pi [cytosol]. MAR08923, no gene assigned.
- phylloquinone [cytosol] -> phylloquinone [extracellular]. Transport of Vitamin K into Lymph, no gene assigned. PMID 18841274.
- D-proline [extracellular] + H+ [extracellular] -> D-proline [cytosol] + H+ [cytosol]. MAR08929, encoded by V3C99_000117.
- D-proline [cytosol] + H+ [cytosol] <-> D-proline [lysosome] + H+ [lysosome]. MAR08928, encoded by V3C99_000117.
- D-proline [cytosol] <-> D-proline [extracellular]. D-Proline Transport, Extracellular, no gene assigned. added during gap-filling. Diffusion into the blood is assumed.
- etiocholanolone [cytosol] <-> etiocholanolone [extracellular]. MAR09178, no gene assigned.
- D-ornithine [cytosol] <-> D-ornithine [extracellular]. MAR09180, no gene assigned.
- D-ornithine [cytosol] + H+ [extracellular] <-> D-ornithine [extracellular] + H+ [cytosol]. Transport of Ornithine, Extracellular Space, no gene assigned. PMID 12807890.
- calcitriol [cytosol] <-> calcitriol [mitochondria]. MAR02127, no gene assigned.
- calcitriol + H+ + NADPH + O2 -> calcitetrol + H2O + NADP+ in the mitochondria. calcitriol,adrenodoxin:oxygen oxidoreductase (24-hydroxylating) (EC 1.14.13.126), encoded by V3C99_012602.
- D-ornithine [cytosol] <-> D-ornithine [peroxisome]. MAR09179, no gene assigned.
- D-ornithine [peroxisome] + H+ [cytosol] <-> D-ornithine [cytosol] + H+ [peroxisome]. Transport of Ornithine, Peroxisomal, no gene assigned. PMID 12807890.
- N-acetylneuraminate [cytosol] <-> N-acetylneuraminate [nucleus]. MAR05424, no gene assigned.
- H+ [cytosol] + N-acetylneuraminate [cytosol] <-> H+ [lysosome] + N-acetylneuraminate [lysosome]. MAR07196, encoded by V3C99_001320.
- 7alpha-hydroxycholest-4-en-3-one [cytosol] <-> 7alpha-hydroxycholest-4-en-3-one [endoplasmic reticulum]. MAR01672, no gene assigned. PMID 12543708.
- 7alpha-hydroxycholest-4-en-3-one [endoplasmic reticulum] + ATP [endoplasmic reticulum] + H2O [endoplasmic reticulum] -> 7alpha-hydroxycholest-4-en-3-one [cytosol] + ADP [endoplasmic reticulum] + H+ [endoplasmic reticulum] + Pi [endoplasmic reticulum]. Active Transport, no gene assigned. PMID 12543708.
- 7alpha-hydroxycholest-4-en-3-one [cytosol] + ATP [cytosol] + H2O [cytosol] -> ADP [cytosol] + H+ [cytosol] + Pi [cytosol] + 7alpha-hydroxycholest-4-en-3-one [extracellular]. Transport of 7Alpha-Hydroxycholest-4-En-3-One, Active Transport, encoded by V3C99_010198 or V3C99_017265 or V3C99_019165. PMID 19498215.
- etiocholanolone [cytosol] <-> etiocholanolone [endoplasmic reticulum]. MAR09177, no gene assigned.
- ATP [cytosol] + etiocholanolone [endoplasmic reticulum] + H2O [cytosol] -> ADP [cytosol] + etiocholanolone [cytosol] + H+ [cytosol] + Pi [cytosol]. Transport of 3Alpha-Hydroxy-5Beta-Androstan-17-One, Endoplasmatic Reticulum, no gene assigned. PMID 15290871.
- ATP [cytosol] + etiocholanolone [cytosol] + H2O [cytosol] -> ADP [cytosol] + etiocholanolone [extracellular] + H+ [cytosol] + Pi [cytosol]. Transport of 3Alpha-Hydroxy-5Beta-Androstan-17-One, Extracellular, encoded by V3C99_006669 or V3C99_010198. PMID 15290871.
- Pristanoyl Coenzyme A [peroxisome] <-> Pristanoyl Coenzyme A [cytosol]. Transport of Pristanoyl Coenzyme A, Peroxisomal, no gene assigned.
- ATP [cytosol] + H2O [cytosol] + Pristanoyl Coenzyme A [cytosol] -> ADP [cytosol] + H+ [cytosol] + Pi [cytosol] + Pristanoyl Coenzyme A [peroxisome]. Transport of Pristanoylcoa from Cytosol to Peroxisomes., encoded by V3C99_011624. PMID 11356164.
- PS-LD pool [cytosol] <-> PS-LD pool [Golgi apparatus]. Phosphatidylserine Scramblase, no gene assigned. PMID 10856717.
- ATP [cytosol] + H2O [cytosol] + PS-LD pool [extracellular] -> ADP [cytosol] + H+ [cytosol] + Pi [cytosol] + PS-LD pool [cytosol]. Phosphatidylserine Flippase, encoded by V3C99_001060 or V3C99_001680. PMID 10198212, 10856717, 11353404.
- ATP [cytosol] + H2O [cytosol] + PS-LD pool [cytosol] -> ADP [cytosol] + H+ [cytosol] + Pi [cytosol] + PS-LD pool [mitochondria]. Phosphatidylserine Flippase, encoded by V3C99_001060 or V3C99_001680. PMID 10198212, 10856717, 11353404.
- PS-LD pool [extracellular] <-> PS-LD pool [cytosol]. Transport of Phosphatidylserine (EC 2.7.8.8), no gene assigned.
- ATP [cytosol] + H2O [cytosol] + PS-LD pool [cytosol] -> ADP [cytosol] + H+ [cytosol] + Pi [cytosol] + PS-LD pool [extracellular]. Phosphatidylserine Transport by ABCa1, encoded by V3C99_003397.
- cobamide-coenzyme [cytosol] -> cobamide-coenzyme [extracellular]. Release of B12 by SIMPle Diffusion, no gene assigned. https://books.google.se/books/about/Advanced_Nutrition_and_Human_Metabolism.html?id=6CBrPX8oIX8C Sareen S. Gropper, Jack L. Smith, James L. Groff (2009) Advanced nutrition and human metabolism, Wadsworth cengage learning, 5th edition, page 359-360.
- cobamide-coenzyme [extracellular] -> cobamide-coenzyme [cytosol]. Transport of Adenosylcobalamin into the Intestine, encoded by V3C99_016074. PMID 19832808. Janos Zempleni, Robert B. Rucker, Donald B. McCormick, John W. Suttie (2007) Handbook of vitamins, CRC press, chapter 13, page 418-422
- H+ [extracellular] + taurine [extracellular] -> H+ [cytosol] + taurine [cytosol]. Transport of Taurine by Pat1, encoded by V3C99_000117. PMID 19074966, 18195088, 18400692, 15345686, 17123464, 11416204.
- taurine [cytosol] -> taurine [extracellular]. Secretion of Taurine, no gene assigned. PMID 14992263.
- calcitriol [cytosol] -> calcitriol [nucleus]. Tanslocation of 1-Alpha, 25-Dihydroxyvitamin D3 to Nucleus, no gene assigned. PMID 16374421.
- ATP [cytosol] + H2O [cytosol] + retinal [extracellular] -> ADP [cytosol] + H+ [cytosol] + Pi [cytosol] + retinal [cytosol]. Vitamin Transport by ABCa4, encoded by V3C99_003397.
- retinal [cytosol] <-> retinal [extracellular]. Transport of Retinal, no gene assigned. PMID 24870542.
- (6Z,9Z)-octadecadienoylcarnitine [cytosol] + Na+ [cytosol] -> Na+ [extracellular] + (6Z,9Z)-octadecadienoylcarnitine [extracellular]. Transport of 6Z,9Z-Octadecadienoylcarnitine, encoded by V3C99_005356.
- (6Z,9Z)-octadecadienoylcarnitine [extracellular] <-> (6Z,9Z)-octadecadienoylcarnitine [cytosol]. Transport of 6Z,9Z-Octadecadienoylcarnitine, no gene assigned.
- Na+ [cytosol] + octadecenoylcarnitine(5) [cytosol] -> Na+ [extracellular] + octadecenoylcarnitine(5) [extracellular]. Transport of L-Oleoylcarnitine, encoded by V3C99_005356.
- octadecenoylcarnitine(5) [extracellular] <-> octadecenoylcarnitine(5) [cytosol]. Transport of L-Oleoylcarnitine, no gene assigned.
- Na+ [cytosol] + stearoylcarnitine [cytosol] -> Na+ [extracellular] + stearoylcarnitine [extracellular]. Transport of O-Octadecanoyl-R-Carnitine, encoded by V3C99_005356.
- stearoylcarnitine [extracellular] <-> stearoylcarnitine [cytosol]. Transport of O-Octadecanoyl-R-Carnitine, no gene assigned.
- Na+ [cytosol] + palmitoleoyl-carnitine [cytosol] -> Na+ [extracellular] + palmitoleoyl-carnitine [extracellular]. Transport of Palmitoleoyl-Carnitine, encoded by V3C99_005356.
- palmitoleoyl-carnitine [extracellular] <-> palmitoleoyl-carnitine [cytosol]. Transport of Palmitoleoyl-Carnitine, no gene assigned.
- Na+ [cytosol] + tetradecenoylcarnitine(5) [cytosol] <-> Na+ [extracellular] + tetradecenoylcarnitine(5) [extracellular]. Transport of Tetradecanoyl Carnitine, Sodium Symport (EC 3.1.1.4), no gene assigned.
- tetradecenoylcarnitine(5) [extracellular] <-> tetradecenoylcarnitine(5) [cytosol]. Transport of Tetradecanoyl Carnitine, no gene assigned. PMID 19720082.
- 12(S)-HPETE [cytosol] + ATP [cytosol] + H2O [cytosol] -> 12(S)-HPETE [extracellular] + ADP [cytosol] + H+ [cytosol] + Pi [cytosol]. Transport of 12-Hydroperoxyeicosa-5, 8, 10, 14-Tetraenoate, by FATP (EC 3.1.1.4), no gene assigned. PMID 9831619, 5555776, 23104810.
- 12(S)-HPETE [extracellular] -> 12(S)-HPETE [cytosol]. Transport of 12-Hydroperoxyeicosa-5, 8, 10, 14-Tetraenoate, by Diffusion, no gene assigned. PMID 17494091, 17164132, 8593700.
- 15(S)-HPETE [cytosol] + ATP [cytosol] + H2O [cytosol] -> ADP [cytosol] + H+ [cytosol] + Pi [cytosol] + 15(S)-HPETE [extracellular]. Transport of 15(S)-HPETE, Active Transport (EC 3.1.1.4), no gene assigned. PMID 23104810.
- 15(S)-HPETE [extracellular] -> 15(S)-HPETE [cytosol]. Transport of 15(S)-HPETE, Diffusion, no gene assigned. PMID 17494091, 17164132, 8593700.
- 11,12-EET [cytosol] + ATP [cytosol] + H2O [cytosol] -> ADP [cytosol] + H+ [cytosol] + Pi [cytosol] + 11,12-EET [extracellular]. Transport of 11, 12-EET, FATP, no gene assigned. PMID 23104810.
- 11,12-EET [extracellular] -> 11,12-EET [cytosol]. Transport of 11, 12-EET, Diffusion, no gene assigned. PMID 17494091, 17164132, 8593700.
- 14,15-EET [cytosol] + ATP [cytosol] + H2O [cytosol] -> ADP [cytosol] + H+ [cytosol] + Pi [cytosol] + 14,15-EET [extracellular]. Transport of 14, 15-EET, Active Transport, no gene assigned. PMID 9831619, 5555776, 23104810.
- 14,15-EET [extracellular] -> 14,15-EET [cytosol]. Transport of 14, 15-EET, Diffusion, no gene assigned. PMID 17494091, 17164132, 8593700.
- 12(S)-HHT [cytosol] + ATP [cytosol] + H2O [cytosol] -> ADP [cytosol] + H+ [cytosol] + Pi [cytosol] + 12(S)-HHT [extracellular]. Transport of 12S-HHT, FATP, no gene assigned. PMID 24653705, 9831619, 5555776, 23104810.
- 12(S)-HHT [extracellular] -> 12(S)-HHT [cytosol]. Transport of 12S-HHT by Diffusion, no gene assigned. PMID 17494091, 17164132, 8593700.
- 15(S)-HETrE [cytosol] + ATP [cytosol] + H2O [cytosol] -> ADP [cytosol] + H+ [cytosol] + Pi [cytosol] + 15(S)-HETrE [extracellular]. Transport of 15-Hydroxy- (8Z, 11Z, 13E)-Eicosatrienoate, Active Transport, no gene assigned. PMID 24653705, 9831619, 5555776, 23104810.
- ATP [cytosol] + H2O [cytosol] + 15(S)-HETrE [extracellular] -> 15(S)-HETrE [cytosol] + ADP [cytosol] + H+ [cytosol] + Pi [cytosol]. Transport of 15-Hydroxy- (8Z, 11Z, 13E)-Eicosatrienoate, Active, encoded by V3C99_008969 or V3C99_009717. PMID 16868315, 17901542, 16357361, 17495600.
- 15(S)-HEPE [cytosol] + ATP [cytosol] + H2O [cytosol] -> ADP [cytosol] + H+ [cytosol] + Pi [cytosol] + 15(S)-HEPE [extracellular]. Transport of 15(S)-HEPE, Active Transport, no gene assigned. PMID 24653705, 9831619, 5555776, 23104810.
- 15(S)-HEPE [extracellular] -> 15(S)-HEPE [cytosol]. Transport of 15(S)-HEPE, Diffusion, no gene assigned. PMID 17494091, 17164132, 8593700.
- 14,15-DiHETE [cytosol] + ATP [cytosol] + H2O [cytosol] -> ADP [cytosol] + H+ [cytosol] + Pi [cytosol] + 14,15-DiHETE [extracellular]. Transport of 14, 15-DIHETE, Active Transport, no gene assigned. PMID 24653705, 9831619, 5555776, 23104810.
- 14,15-DiHETE [extracellular] -> 14,15-DiHETE [cytosol]. Transport of 14, 15-DIHETE, Diffusion, no gene assigned. PMID 17494091, 17164132, 8593700.
- normetanephrine [extracellular] <-> normetanephrine [cytosol]. Transport of L-Normetanephrine, no gene assigned. PMID 24870542.
- 2 ATP [cytosol] + 2 H2O [cytosol] + 3 normetanephrine [cytosol] -> 2 ADP [cytosol] + 2 H+ [cytosol] + 2 Pi [cytosol] + 3 normetanephrine [extracellular]. L-Normetanephrine Seceretion via Secretory Vesicle (ATP Driven), no gene assigned. PMID 21749716.
- H+ [extracellular] + N-acetylneuraminate [extracellular] -> H+ [cytosol] + N-acetylneuraminate [cytosol]. N-Acetylneuraminate Proton Symport (EC 3.1.4.12), no gene assigned. PMID 21749716.
- N-acetylneuraminate [cytosol] -> N-acetylneuraminate [extracellular]. N-Acetylneuraminate Export, no gene assigned. PMID 25901891.
- ATP [cytosol] + H2O [cytosol] + 1-Docosahexenoylglycerophosphocholine (Delta 4, 7, 10, 13, 16, 19), Sn1-Lpc (22:6) [cytosol] -> ADP [cytosol] + H+ [cytosol] + Pi [cytosol] + 1-Docosahexenoylglycerophosphocholine (Delta 4, 7, 10, 13, 16, 19), Sn1-Lpc (22:6) [extracellular]. Transport of 1-Docosahexenoylglycerophosphocholine (Delta 4, 7, 10, 13, 16, 19), Sn1-Lpc (22:6) (EC 3.6.3.44, 3.6.3.1), encoded by V3C99_001060 or V3C99_003397 or V3C99_006669 or V3C99_008684 or V3C99_010198. PMID 9070263, 11355874, 25947375.
- 1-Docosahexenoylglycerophosphocholine (Delta 4, 7, 10, 13, 16, 19), Sn1-Lpc (22:6) [extracellular] -> 1-Docosahexenoylglycerophosphocholine (Delta 4, 7, 10, 13, 16, 19), Sn1-Lpc (22:6) [cytosol]. Transport of 1-Docosahexenoylglycerophosphocholine (Delta 4, 7, 10, 13, 16, 19), Sn1-Lpc (22:6), Vescicular (EC 3.6.3.44, 3.6.3.1), no gene assigned. PMID 10856719.
- ATP [cytosol] + H2O [cytosol] + 2-Linoleoylglycerophosphocholine [cytosol] -> ADP [cytosol] + H+ [cytosol] + Pi [cytosol] + 2-Linoleoylglycerophosphocholine [extracellular]. Transport of 2-Linoleoylglycerophosphocholine (EC 3.6.3.44, 3.6.3.1), encoded by V3C99_001060 or V3C99_003397 or V3C99_006669 or V3C99_008684 or V3C99_010198. PMID 9070263, 11355874, 25947375.
- 2-Linoleoylglycerophosphocholine [extracellular] -> 2-Linoleoylglycerophosphocholine [cytosol]. Transport of 2-Linoleoylglycerophosphocholine, Vescicular, no gene assigned. PMID 10856719.
- ATP [cytosol] + H2O [cytosol] + 2-Oleoylglycerophosphocholine [cytosol] -> ADP [cytosol] + H+ [cytosol] + Pi [cytosol] + 2-Oleoylglycerophosphocholine [extracellular]. Transport of 2-Oleoylglycerophosphocholine (EC 3.6.3.44, 3.6.3.1), encoded by V3C99_001060 or V3C99_003397 or V3C99_006669 or V3C99_008684 or V3C99_010198. PMID 9070263, 11355874, 25947375.
- 2-Oleoylglycerophosphocholine [extracellular] -> 2-Oleoylglycerophosphocholine [cytosol]. Transport of 2-Oleoylglycerophosphocholine, Vescicular, no gene assigned. PMID 10856719.
- ATP [cytosol] + H2O [cytosol] + 2-Stearoylglycerophosphocholine [cytosol] -> ADP [cytosol] + H+ [cytosol] + Pi [cytosol] + 2-Stearoylglycerophosphocholine [extracellular]. Transport of 2-Stearoylglycerophosphocholine (EC 3.6.3.44, 3.6.3.1), encoded by V3C99_001060 or V3C99_003397 or V3C99_006669 or V3C99_008684 or V3C99_010198. PMID 9070263, 11355874, 25947375.
- 2-Stearoylglycerophosphocholine [extracellular] -> 2-Stearoylglycerophosphocholine [cytosol]. Transport of 2-Stearoylglycerophosphocholine, Vescicular, no gene assigned. PMID 10856719.
- ATP [cytosol] + H2O [cytosol] + 1-Arachidonoyl-Glycero-3-Phosphocholine [cytosol] -> ADP [cytosol] + H+ [cytosol] + Pi [cytosol] + 1-Arachidonoyl-Glycero-3-Phosphocholine [extracellular]. Transport of 1-Arachidonoyl-Glycero-3-Phosphocholine (EC 3.6.3.44, 3.6.3.1), encoded by V3C99_001060 or V3C99_003397 or V3C99_006669 or V3C99_008684 or V3C99_010198. PMID 9070263, 11355874, 25947375.
- 1-Arachidonoyl-Glycero-3-Phosphocholine [extracellular] -> 1-Arachidonoyl-Glycero-3-Phosphocholine [cytosol]. Transport of 1-Arachidonoyl-Glycero-3-Phosphocholine, Vescicular, no gene assigned. PMID 10856719.
- ATP [cytosol] + H2O [cytosol] + 1-Docosahexaenoylglycerophosphocholine [cytosol] -> ADP [cytosol] + H+ [cytosol] + Pi [cytosol] + 1-Docosahexaenoylglycerophosphocholine [extracellular]. Transport of 1-Docosahexaenoylglycerophosphocholine (EC 3.6.3.44, 3.6.3.1), encoded by V3C99_001060 or V3C99_003397 or V3C99_006669 or V3C99_008684 or V3C99_010198. PMID 9070263, 11355874, 25947375.
- 1-Docosahexaenoylglycerophosphocholine [extracellular] -> 1-Docosahexaenoylglycerophosphocholine [cytosol]. Transport of 1-Docosahexaenoylglycerophosphocholine, Vescicular, no gene assigned. PMID 10856719.
- ATP [cytosol] + H2O [cytosol] + 1-Eicosadienoylglycerophosphocholine (Delta 11,14) [cytosol] -> ADP [cytosol] + H+ [cytosol] + Pi [cytosol] + 1-Eicosadienoylglycerophosphocholine (Delta 11,14) [extracellular]. Transport of 1-Eicosadienoylglycerophosphocholine (Delta 11, 14) (EC 3.6.3.44, 3.6.3.1), encoded by V3C99_001060 or V3C99_003397 or V3C99_006669 or V3C99_008684 or V3C99_010198. PMID 9070263, 11355874, 25947375.
- 1-Eicosadienoylglycerophosphocholine (Delta 11,14) [extracellular] -> 1-Eicosadienoylglycerophosphocholine (Delta 11,14) [cytosol]. Transport of 1-Eicosadienoylglycerophosphocholine (Delta 11, 14), Vescicular, no gene assigned. PMID 10856719.
- ATP [cytosol] + H2O [cytosol] + 1-Eicosatrienoylglycerophosphocholine (Delta 11, 14, 17) [cytosol] -> ADP [cytosol] + H+ [cytosol] + Pi [cytosol] + 1-Eicosatrienoylglycerophosphocholine (Delta 11, 14, 17) [extracellular]. Transport of 1-Eicosatrienoylglycerophosphocholine (Delta 11, 14, 17) (EC 3.6.3.44, 3.6.3.1), encoded by V3C99_001060 or V3C99_003397 or V3C99_006669 or V3C99_008684 or V3C99_010198. PMID 9070263, 11355874, 25947375.
- 1-Eicosatrienoylglycerophosphocholine (Delta 11, 14, 17) [extracellular] -> 1-Eicosatrienoylglycerophosphocholine (Delta 11, 14, 17) [cytosol]. Transport of 1-Eicosatrienoylglycerophosphocholine (Delta 11, 14, 17), Vescicular, no gene assigned. PMID 10856719.
- ATP [cytosol] + H2O [cytosol] + 1-Heptadecanoylglycerophosphocholine [cytosol] -> ADP [cytosol] + H+ [cytosol] + Pi [cytosol] + 1-Heptadecanoylglycerophosphocholine [extracellular]. Transport of 1-Heptadecanoylglycerophosphocholine (EC 3.6.3.44, 3.6.3.1), encoded by V3C99_001060 or V3C99_003397 or V3C99_006669 or V3C99_008684 or V3C99_010198. PMID 9070263, 11355874, 25947375.
- 1-Heptadecanoylglycerophosphocholine [extracellular] -> 1-Heptadecanoylglycerophosphocholine [cytosol]. Transport of 1-Heptadecanoylglycerophosphocholine, Vescicular, no gene assigned. PMID 10856719.
- ATP [cytosol] + H2O [cytosol] + 1-Linoleoylglycerophosphocholine (Delta 9,12) [cytosol] -> ADP [cytosol] + H+ [cytosol] + Pi [cytosol] + 1-Linoleoylglycerophosphocholine (Delta 9,12) [extracellular]. Transport of 1-Linoleoylglycerophosphocholine (Delta 9, 12) (EC 3.6.3.44, 3.6.3.1), encoded by V3C99_001060 or V3C99_003397 or V3C99_006669 or V3C99_008684 or V3C99_010198. PMID 9070263, 11355874, 25947375.
- 1-Linoleoylglycerophosphocholine (Delta 9,12) [extracellular] -> 1-Linoleoylglycerophosphocholine (Delta 9,12) [cytosol]. Transport of 1-Linoleoylglycerophosphocholine (Delta 9, 12), Vescicular (EC 3.6.3.44, 3.6.3.1), no gene assigned. PMID 10856719.
- ATP [cytosol] + H2O [cytosol] + 1-Myristoylglycerophosphocholine [cytosol] -> ADP [cytosol] + H+ [cytosol] + Pi [cytosol] + 1-Myristoylglycerophosphocholine [extracellular]. Transport of 1-Myristoylglycerophosphocholine (EC 3.6.3.44, 3.6.3.1), encoded by V3C99_001060 or V3C99_003397 or V3C99_006669 or V3C99_008684 or V3C99_010198. PMID 9070263, 11355874, 25947375.
- 1-Myristoylglycerophosphocholine [extracellular] -> 1-Myristoylglycerophosphocholine [cytosol]. Transport of 1-Myristoylglycerophosphocholine, Vescicular, no gene assigned. PMID 10856719.
- ATP [cytosol] + H2O [cytosol] + 1-Pentadecanoylglycerophosphocholine, Sn1-Lpc (15:0) [cytosol] -> ADP [cytosol] + H+ [cytosol] + Pi [cytosol] + 1-Pentadecanoylglycerophosphocholine, Sn1-Lpc (15:0) [extracellular]. Transport of 1-Pentadecanoylglycerophosphocholine, Sn1-Lpc (15:0) (EC 3.6.3.44, 3.6.3.1), encoded by V3C99_001060 or V3C99_003397 or V3C99_006669 or V3C99_008684 or V3C99_010198. PMID 9070263, 11355874, 25947375.
- 1-Pentadecanoylglycerophosphocholine, Sn1-Lpc (15:0) [extracellular] -> 1-Pentadecanoylglycerophosphocholine, Sn1-Lpc (15:0) [cytosol]. Transport of 1-Pentadecanoylglycerophosphocholine, Sn1-Lpc (15:0), Vescicular, no gene assigned. PMID 10856719.
- ATP [cytosol] + H2O [cytosol] + 1-Octadeca-Trienoylglycerophosphocholine, Sn1-Lpc (18:3, Delta 9, 12, 15) [cytosol] -> ADP [cytosol] + H+ [cytosol] + Pi [cytosol] + 1-Octadeca-Trienoylglycerophosphocholine, Sn1-Lpc (18:3, Delta 9, 12, 15) [extracellular]. Transport of 1-Octadeca-Trienoylglycerophosphocholine, Sn1-Lpc (18:3, Delta 9, 12, 15) (EC 3.6.3.44, 3.6.3.1), encoded by V3C99_001060 or V3C99_003397 or V3C99_006669 or V3C99_008684 or V3C99_010198. PMID 9070263, 11355874, 25947375.
- 1-Octadeca-Trienoylglycerophosphocholine, Sn1-Lpc (18:3, Delta 9, 12, 15) [extracellular] -> 1-Octadeca-Trienoylglycerophosphocholine, Sn1-Lpc (18:3, Delta 9, 12, 15) [cytosol]. Transport of 1-Octadeca-Trienoylglycerophosphocholine, Sn1-Lpc (18:3, Delta 9, 12, 15), Vescicular, no gene assigned. PMID 10856719.
- ATP [cytosol] + H2O [cytosol] + 1-Octadeca-Trienoylglycerophosphocholine, Sn1-Lpc (18:3, Delta 6, 9, 12) [cytosol] -> ADP [cytosol] + H+ [cytosol] + Pi [cytosol] + 1-Octadeca-Trienoylglycerophosphocholine, Sn1-Lpc (18:3, Delta 6, 9, 12) [extracellular]. Transport of 1-Octadeca-Trienoylglycerophosphocholine, Sn1-Lpc (18:3, Delta 6, 9, 12) (EC 3.6.3.44, 3.6.3.1), encoded by V3C99_001060 or V3C99_003397 or V3C99_006669 or V3C99_008684 or V3C99_010198. PMID 9070263, 11355874, 25947375.
- 1-Octadeca-Trienoylglycerophosphocholine, Sn1-Lpc (18:3, Delta 6, 9, 12) [extracellular] -> 1-Octadeca-Trienoylglycerophosphocholine, Sn1-Lpc (18:3, Delta 6, 9, 12) [cytosol]. Transport of 1-Octadeca-Trienoylglycerophosphocholine, Sn1-Lpc (18:3, Delta 6, 9, 12), Vescicular, no gene assigned. PMID 10856719.
- ATP [cytosol] + H2O [cytosol] + 1-Nonadecanoylglycerophosphocholine, Sn1-Lpc (19:0) [cytosol] -> ADP [cytosol] + H+ [cytosol] + Pi [cytosol] + 1-Nonadecanoylglycerophosphocholine, Sn1-Lpc (19:0) [extracellular]. Transport of 1-NoNADecanoylglycerophosphocholine, Sn1-Lpc (19:0) (EC 3.6.3.44, 3.6.3.1), encoded by V3C99_001060 or V3C99_003397 or V3C99_006669 or V3C99_008684 or V3C99_010198. PMID 9070263, 11355874, 25947375.
- 1-Nonadecanoylglycerophosphocholine, Sn1-Lpc (19:0) [extracellular] -> 1-Nonadecanoylglycerophosphocholine, Sn1-Lpc (19:0) [cytosol]. Transport of 1-NoNADecanoylglycerophosphocholine, Sn1-Lpc (19:0), Vescicular (EC 3.6.3.44, 3.6.3.1), no gene assigned. PMID 10856719.
- ATP [cytosol] + H2O [cytosol] + 1-Eicosenoylglycerophosphocholine (Delta 11) ,Sn1-Lpc (20:1) [cytosol] -> ADP [cytosol] + H+ [cytosol] + Pi [cytosol] + 1-Eicosenoylglycerophosphocholine (Delta 11) ,Sn1-Lpc (20:1) [extracellular]. Transport of 1-Eicosenoylglycerophosphocholine (Delta 11) , Sn1-Lpc (20:1) (EC 3.6.3.44, 3.6.3.1), encoded by V3C99_001060 or V3C99_003397 or V3C99_006669 or V3C99_008684 or V3C99_010198. PMID 9070263, 11355874, 25947375.
- 1-Eicosenoylglycerophosphocholine (Delta 11) ,Sn1-Lpc (20:1) [extracellular] -> 1-Eicosenoylglycerophosphocholine (Delta 11) ,Sn1-Lpc (20:1) [cytosol]. Transport of 1-Eicosenoylglycerophosphocholine (Delta 11) , Sn1-Lpc (20:1), Vescicular (EC 3.6.3.44, 3.6.3.1), no gene assigned. PMID 10856719.
- ATP [cytosol] + H2O [cytosol] + 1-Dihomo-Linolenoylglycerophosphocholine (20:3, Delta 8, 11, 14), Lysopc A C20:3 [cytosol] -> ADP [cytosol] + H+ [cytosol] + Pi [cytosol] + 1-Dihomo-Linolenoylglycerophosphocholine (20:3, Delta 8, 11, 14), Lysopc A C20:3 [extracellular]. Transport of 1-Dihomo-Linolenoylglycerophosphocholine (20:3, Delta 8, 11, 14), Lysopc A C20:3 (EC 3.6.3.44, 3.6.3.1), encoded by V3C99_001060 or V3C99_003397 or V3C99_006669 or V3C99_008684 or V3C99_010198. PMID 9070263, 11355874, 25947375.
- 1-Dihomo-Linolenoylglycerophosphocholine (20:3, Delta 8, 11, 14), Lysopc A C20:3 [extracellular] -> 1-Dihomo-Linolenoylglycerophosphocholine (20:3, Delta 8, 11, 14), Lysopc A C20:3 [cytosol]. Transport of 1-Dihomo-Linolenoylglycerophosphocholine (20:3, Delta 8, 11, 14), Lysopc A C20:3, Vescicular (EC 3.6.3.44, 3.6.3.1), no gene assigned. PMID 10856719.
- ATP [cytosol] + H2O [cytosol] + 1-Eicosatetraenoylglycerophosphocholine (Delta 8, 11, 14, 17), Sn1-Lpc (20:4) [cytosol] -> ADP [cytosol] + H+ [cytosol] + Pi [cytosol] + 1-Eicosatetraenoylglycerophosphocholine (Delta 8, 11, 14, 17), Sn1-Lpc (20:4) [extracellular]. Transport of 1-Eicosatetraenoylglycerophosphocholine (Delta 8, 11, 14, 17), Sn1-Lpc (20:4) (EC 3.6.3.44, 3.6.3.1), encoded by V3C99_001060 or V3C99_003397 or V3C99_006669 or V3C99_008684 or V3C99_010198. PMID 9070263, 11355874, 25947375.
- 1-Eicosatetraenoylglycerophosphocholine (Delta 8, 11, 14, 17), Sn1-Lpc (20:4) [extracellular] -> 1-Eicosatetraenoylglycerophosphocholine (Delta 8, 11, 14, 17), Sn1-Lpc (20:4) [cytosol]. Transport of 1-Eicosatetraenoylglycerophosphocholine (Delta 8, 11, 14, 17), Sn1-Lpc (20:4), Vescicular (EC 3.6.3.44, 3.6.3.1), no gene assigned. PMID 10856719.
- ATP [cytosol] + H2O [cytosol] + 1-Eicosapentenoylglycerophosphocholine (Delta 5, 8, 11, 14, 17), Sn1-Lpc (20:5) [cytosol] -> ADP [cytosol] + H+ [cytosol] + Pi [cytosol] + 1-Eicosapentenoylglycerophosphocholine (Delta 5, 8, 11, 14, 17), Sn1-Lpc (20:5) [extracellular]. Transport of 1-Eicosapentenoylglycerophosphocholine (Delta 5, 8, 11, 14, 17), Sn1-Lpc (20:5) (EC 3.6.3.44, 3.6.3.1), encoded by V3C99_001060 or V3C99_003397 or V3C99_006669 or V3C99_008684 or V3C99_010198. PMID 9070263, 11355874, 25947375.
- 1-Eicosapentenoylglycerophosphocholine (Delta 5, 8, 11, 14, 17), Sn1-Lpc (20:5) [extracellular] -> 1-Eicosapentenoylglycerophosphocholine (Delta 5, 8, 11, 14, 17), Sn1-Lpc (20:5) [cytosol]. Transport of 1-Eicosapentenoylglycerophosphocholine (Delta 5, 8, 11, 14, 17), Sn1-Lpc (20:5), Vescicular (EC 3.6.3.44, 3.6.3.1), no gene assigned. PMID 10856719.
- ATP [cytosol] + H2O [cytosol] + 1-Docosatetraenoylglycerophosphocholine (Delta 7, 10, 13, 16), Sn1-Lpc (22:4) [cytosol] -> ADP [cytosol] + H+ [cytosol] + Pi [cytosol] + 1-Docosatetraenoylglycerophosphocholine (Delta 7, 10, 13, 16), Sn1-Lpc (22:4) [extracellular]. Transport of 1-Docosatetraenoylglycerophosphocholine (Delta 7, 10, 13, 16), Sn1-Lpc (22:4) (EC 3.6.3.44, 3.6.3.1), encoded by V3C99_001060 or V3C99_003397 or V3C99_006669 or V3C99_008684 or V3C99_010198. PMID 9070263, 11355874, 25947375.
- 1-Docosatetraenoylglycerophosphocholine (Delta 7, 10, 13, 16), Sn1-Lpc (22:4) [extracellular] -> 1-Docosatetraenoylglycerophosphocholine (Delta 7, 10, 13, 16), Sn1-Lpc (22:4) [cytosol]. Transport of 1-Docosatetraenoylglycerophosphocholine (Delta 7, 10, 13, 16), Sn1-Lpc (22:4), Vescicular (EC 3.6.3.44, 3.6.3.1), no gene assigned. PMID 10856719.
- ATP [cytosol] + H2O [cytosol] + 1-Docosapentenoylglycerophosphocholine (Delta 7, 10, 13, 16, 19), Sn1-Lpc (22:5)-W3 [cytosol] -> ADP [cytosol] + H+ [cytosol] + Pi [cytosol] + 1-Docosapentenoylglycerophosphocholine (Delta 7, 10, 13, 16, 19), Sn1-Lpc (22:5)-W3 [extracellular]. Transport of 1-Docosapentenoylglycerophosphocholine (Delta 7, 10, 13, 16, 19), Sn1-Lpc (22:5)-W3 (EC 3.6.3.44, 3.6.3.1), encoded by V3C99_001060 or V3C99_003397 or V3C99_006669 or V3C99_008684 or V3C99_010198. PMID 9070263, 11355874, 25947375.
- 1-Docosapentenoylglycerophosphocholine (Delta 7, 10, 13, 16, 19), Sn1-Lpc (22:5)-W3 [extracellular] -> 1-Docosapentenoylglycerophosphocholine (Delta 7, 10, 13, 16, 19), Sn1-Lpc (22:5)-W3 [cytosol]. Transport of 1-Docosapentenoylglycerophosphocholine (Delta 7, 10, 13, 16, 19), Sn1-Lpc (22:5)-W3, Vescicular (EC 3.6.3.44, 3.6.3.1), no gene assigned. PMID 10856719.
- ATP [cytosol] + H2O [cytosol] + 1-Docosapentenoylglycerophosphocholine (Delta 4, 7, 10, 13, 16), Sn1-Lpc (22:5)-W6 [cytosol] -> ADP [cytosol] + H+ [cytosol] + Pi [cytosol] + 1-Docosapentenoylglycerophosphocholine (Delta 4, 7, 10, 13, 16), Sn1-Lpc (22:5)-W6 [extracellular]. Transport of 1-Docosapentenoylglycerophosphocholine (Delta 4, 7, 10, 13, 16), Sn1-Lpc (22:5)-W6 (EC 3.6.3.44, 3.6.3.1), encoded by V3C99_001060 or V3C99_003397 or V3C99_006669 or V3C99_008684 or V3C99_010198. PMID 9070263, 11355874, 25947375.
- 1-Docosapentenoylglycerophosphocholine (Delta 4, 7, 10, 13, 16), Sn1-Lpc (22:5)-W6 [extracellular] -> 1-Docosapentenoylglycerophosphocholine (Delta 4, 7, 10, 13, 16), Sn1-Lpc (22:5)-W6 [cytosol]. Transport of 1-Docosapentenoylglycerophosphocholine (Delta 4, 7, 10, 13, 16), Sn1-Lpc (22:5)-W6, Vescicular (EC 3.6.3.44, 3.6.3.1), no gene assigned. PMID 10856719.
- ATP [cytosol] + H2O [cytosol] + 1-Lignocericylglycerophosphocholine (24:0), Lysopc A C24 [cytosol] -> ADP [cytosol] + H+ [cytosol] + Pi [cytosol] + 1-Lignocericylglycerophosphocholine (24:0), Lysopc A C24 [extracellular]. Transport of 1-Lignocericylglycerophosphocholine (24:0), Lysopc A C24 (EC 3.6.3.44, 3.6.3.1), encoded by V3C99_001060 or V3C99_003397 or V3C99_006669 or V3C99_008684 or V3C99_010198. PMID 9070263, 11355874, 25947375.
- 1-Lignocericylglycerophosphocholine (24:0), Lysopc A C24 [extracellular] -> 1-Lignocericylglycerophosphocholine (24:0), Lysopc A C24 [cytosol]. Transport of 1-Lignocericylglycerophosphocholine (24:0), Lysopc A C24, Vescicular (EC 3.6.3.44, 3.6.3.1), no gene assigned. PMID 10856719.
- ATP [cytosol] + H2O [cytosol] + 1-Oleoylglycerophosphocholine (Delta 9) [cytosol] -> ADP [cytosol] + H+ [cytosol] + Pi [cytosol] + 1-Oleoylglycerophosphocholine (Delta 9) [extracellular]. Transport of 1-Oleoylglycerophosphocholine (Delta 9) (EC 3.6.3.44, 3.6.3.1), encoded by V3C99_001060 or V3C99_003397 or V3C99_006669 or V3C99_008684 or V3C99_010198. PMID 9070263, 11355874, 25947375.
- 1-Oleoylglycerophosphocholine (Delta 9) [extracellular] -> 1-Oleoylglycerophosphocholine (Delta 9) [cytosol]. Transport of 1-Oleoylglycerophosphocholine (Delta 9), Vescicular (EC 3.6.3.44, 3.6.3.1), no gene assigned. PMID 10856719.
- ATP [cytosol] + H2O [cytosol] + 1-Palmitoleoylglycerophosphocholine (Delta 9) [cytosol] -> ADP [cytosol] + H+ [cytosol] + Pi [cytosol] + 1-Palmitoleoylglycerophosphocholine (Delta 9) [extracellular]. Transport of 1-Palmitoleoylglycerophosphocholine (Delta 9) (EC 3.6.3.44, 3.6.3.1), encoded by V3C99_001060 or V3C99_003397 or V3C99_006669 or V3C99_008684 or V3C99_010198. PMID 9070263, 11355874, 25947375.
- 1-Palmitoleoylglycerophosphocholine (Delta 9) [extracellular] -> 1-Palmitoleoylglycerophosphocholine (Delta 9) [cytosol]. Transport of 1-Palmitoleoylglycerophosphocholine (Delta 9), Vescicular (EC 3.6.3.44, 3.6.3.1), no gene assigned. PMID 10856719.
- ATP [cytosol] + H2O [cytosol] + 1-Stearoylglycerophosphocholine [cytosol] -> ADP [cytosol] + H+ [cytosol] + Pi [cytosol] + 1-Stearoylglycerophosphocholine [extracellular]. Transport of 1-Stearoylglycerophosphocholine (EC 3.6.3.44, 3.6.3.1), encoded by V3C99_001060 or V3C99_003397 or V3C99_006669 or V3C99_008684 or V3C99_010198. PMID 9070263, 11355874, 25947375.
- 1-Stearoylglycerophosphocholine [extracellular] -> 1-Stearoylglycerophosphocholine [cytosol]. Transport of 1-Stearoylglycerophosphocholine, Vescicular (EC 3.6.3.44, 3.6.3.1), no gene assigned. PMID 10856719.
- ATP [cytosol] + H2O [cytosol] + 1-Palmitoylglycerophosphocholine [cytosol] -> ADP [cytosol] + H+ [cytosol] + Pi [cytosol] + 1-Palmitoylglycerophosphocholine [extracellular]. Transport of 1-Palmitoylglycerophosphocholine (EC 3.6.3.44, 3.6.3.1), encoded by V3C99_001060 or V3C99_003397 or V3C99_006669 or V3C99_008684 or V3C99_010198. PMID 9070263, 11355874, 25947375.
- 1-Palmitoylglycerophosphocholine [extracellular] -> 1-Palmitoylglycerophosphocholine [cytosol]. Transport of 1-Palmitoylglycerophosphocholine, Vescicular (EC 3.6.3.44, 3.6.3.1), no gene assigned. PMID 10856719.
- methylamine [cytosol] <-> methylamine [extracellular]. Facilitated Diffusion via Aquaporin into Extracellular Space (EC 3.6.3.44), encoded by V3C99_013863. PMID 15948717.
- H+ [cytosol] + methylamine [extracellular] <-> H+ [extracellular] + methylamine [cytosol]. Transport via Proton Antiport (Ammonium Transporter Rh Type C Or Type B) into Extracellular Space, encoded by V3C99_016113.
- Na+ [extracellular] + hexadecenoylcarnitine(9) [extracellular] -> hexadecenoylcarnitine(9) [cytosol] + Na+ [cytosol]. Uptake via Octn2 Transporter into Extracellular Space, encoded by V3C99_005356 or V3C99_017115. PMID 9685390, 11306651.
- hexadecenoylcarnitine(9) [cytosol] <-> hexadecenoylcarnitine(9) [extracellular]. Passive Diffusion into Extracellular Space, no gene assigned. PMID 26037250.
- calcitriol [extracellular] -> calcitriol [cytosol]. Transport As Vitamin D, encoded by V3C99_001444 or V3C99_001936 or V3C99_019077.
- calcitriol [cytosol] -> calcitriol [extracellular]. Assumed Passive Diffusion into Extracellular Space, no gene assigned.